TENM4
Organism: Ovis aries

Receptors in cell-cell communication lists:
1. ADGRL1: listed by ConnectomeDB2025; inferred from the human pair; PMID 24273166, 30477585
2. ADGRL2: listed by ConnectomeDB2025; inferred from the human pair; PMID 24273166
3. ADGRL3: listed by ConnectomeDB2025; inferred from the human pair; PMID 24273166